Pathway: Propanoate metabolism - Gordonia hongkongensis
KEGG pathway ghn00640
Organism: Gordonia hongkongensis (Prokaryotes > Bacteria > Actinomycetota > Gordonia)
Derived from the reference map by orthology, which does not show that the pathway is active here.
Class: Metabolism > Carbohydrate metabolism

Propanoyl-CoA metabolism, propanoyl-CoA => succinyl-CoA (module M00741, complete in this genome):
1) Propanoyl-CoA => (S)-Methylmalonyl-CoA. ATP + Propanoyl-CoA + HCO3- <=> ADP + Orthophosphate + (S)-Methylmalonyl-CoA (R01859, EC 6.4.1.3). Catalysed by acetyl-CoA/propionyl-CoA/long-chain acyl-CoA carboxylase, biotin carboxylase, biotin carboxyl carrier protein: MVF96_08950; acetyl-CoA/propionyl-CoA carboxylase carboxyl transferase subunit: MVF96_15500; propionyl-CoA/long-chain acyl-CoA carboxylase carboxyl transferase subunit: MVF96_08985; acyl-CoA carboxylase epsilon subunit: MVF96_08980.
2) (S)-Methylmalonyl-CoA <=> (R)-Methylmalonyl-CoA. (R)-Methylmalonyl-CoA <=> (S)-Methylmalonyl-CoA (R02765, EC 5.1.99.1). Catalysed by methylmalonyl-CoA/ethylmalonyl-CoA epimerase: mce (MVF96_09525).
3) (R)-Methylmalonyl-CoA <=> Succinyl-CoA (R00833, EC 5.4.99.2). Catalysed by methylmalonyl-CoA mutase: MVF96_11855, scpA (MVF96_11860).

Further reactions:
- Propanoyl-CoA <=> Propenoyl-CoA. Propanoyl-CoA + Oxygen <=> Propenoyl-CoA + Hydrogen peroxide (R12356, EC 1.3.3.6). Catalysed by acyl-CoA oxidase: MVF96_04775.
- Propenoyl-CoA <=> 3-Hydroxypropionyl-CoA. 3-Hydroxypropionyl-CoA <=> Propenoyl-CoA + H2O (R03045, EC 4.2.1.17). Catalysed by enoyl-CoA hydratase: MVF96_04190, MVF96_16280, MVF96_20400; 3-hydroxyacyl-CoA dehydrogenase / enoyl-CoA hydratase / 3-hydroxybutyryl-CoA epimerase: MVF96_22100.
- 3-Oxopropanoate => Acetyl-CoA. 3-Oxopropanoate + CoA + NAD+ <=> Acetyl-CoA + CO2 + NADH + H+ (R00705, EC 1.2.1.18, 1.2.1.27). Catalysed by malonate-semialdehyde dehydrogenase (acetylating) / methylmalonate-semialdehyde dehydrogenase: MVF96_19045.
- 3-Oxopropanoate => Acetyl-CoA. 3-Oxopropanoate + CoA + NADP+ <=> Acetyl-CoA + CO2 + NADPH + H+ (R00706, EC 1.2.1.18). Catalysed by malonate-semialdehyde dehydrogenase (acetylating) / methylmalonate-semialdehyde dehydrogenase: MVF96_19045.
- (Z)-But-2-ene-1,2,3-tricarboxylate <=> (2S,3R)-3-Hydroxybutane-1,2,3-tricarboxylate. (2S,3R)-3-Hydroxybutane-1,2,3-tricarboxylate <=> (Z)-But-2-ene-1,2,3-tricarboxylate + H2O (R04425, EC 4.2.1.99). Catalysed by aconitate hydratase A / 2-methylisocitrate dehydratase: acnA (MVF96_23595).
- (2S,3R)-3-Hydroxybutane-1,2,3-tricarboxylate <=> Succinate. (2S,3R)-3-Hydroxybutane-1,2,3-tricarboxylate <=> Pyruvate + Succinate (R00409, EC 4.1.3.30). Catalysed by isocitrate/methylisocitrate lyase: aceA (MVF96_03600).
- Propanoyl-CoA <=> Propionyladenylate. Propionyladenylate + CoA <=> AMP + Propanoyl-CoA (R00926, EC 6.2.1.1, 6.2.1.17). Catalysed by acetyl-CoA synthetase: MVF96_00810, acs (MVF96_02645); propionyl-CoA synthetase: MVF96_17235.
- Propionyladenylate <=> Propanoate. ATP + Propanoate <=> Diphosphate + Propionyladenylate (R01354, EC 6.2.1.1, 6.2.1.17). Catalysed by acetyl-CoA synthetase: MVF96_00810, acs; propionyl-CoA synthetase: MVF96_17235.
- Propanoyl phosphate <=> Propanoyl-CoA. Propanoyl-CoA + Orthophosphate <=> Propanoyl phosphate + CoA (R00921, EC 2.3.1.8). Catalysed by phosphate acetyltransferase: pta (MVF96_21590).
- Enzyme N6-(dihydrolipoyl)lysine => Enzyme N6-(lipoyl)lysine. Enzyme N6-(dihydrolipoyl)lysine + NAD+ <=> Enzyme N6-(lipoyl)lysine + NADH + H+ (R07618, EC 1.8.1.4). Catalysed by dihydrolipoyl dehydrogenase: lpdA (MVF96_03550).
- Propanoate <=> Propanoyl phosphate. ATP + Propanoate <=> ADP + Propanoyl phosphate (R01353, EC 2.7.2.1). Catalysed by acetate kinase: MVF96_21585.
- beta-Alanine <=> 3-Oxopropanoate. beta-Alanine + 2-Oxoglutarate <=> 3-Oxopropanoate + L-Glutamate (R00908, EC 2.6.1.19). Catalysed by 4-aminobutyrate aminotransferase: MVF96_19890.
- Acetyl-CoA => Malonyl-CoA. ATP + Acetyl-CoA + HCO3- <=> ADP + Orthophosphate + Malonyl-CoA (R00742, EC 6.4.1.2). Catalysed by acetyl-CoA carboxylase biotin carboxyl carrier protein: MVF96_17500; acetyl-CoA/propionyl-CoA/long-chain acyl-CoA carboxylase, biotin carboxylase, biotin carboxyl carrier protein: MVF96_08950; acetyl-CoA/propionyl-CoA carboxylase carboxyl transferase subunit: MVF96_15500.
- (S)-Methylmalonate semialdehyde => Propanoyl-CoA. (S)-Methylmalonate semialdehyde + CoA + NAD+ <=> Propanoyl-CoA + CO2 + NADH + H+ (R00935, EC 1.2.1.27). Catalysed by malonate-semialdehyde dehydrogenase (acetylating) / methylmalonate-semialdehyde dehydrogenase: MVF96_19045.
- Succinate <=> Succinyl-CoA. ATP + Succinate + CoA <=> ADP + Orthophosphate + Succinyl-CoA (R00405, EC 6.2.1.5). Catalysed by succinyl-CoA synthetase alpha subunit: sucD (MVF96_06695); succinyl-CoA synthetase beta subunit: sucC (MVF96_06690).
- 2-Hydroxybutanoic acid <=> 2-Oxobutanoate. 2-Hydroxybutanoic acid + NAD+ <=> 2-Oxobutanoate + NADH + H+ (R01000, EC 1.1.1.27). Catalysed by L-lactate dehydrogenase: MVF96_05360.

Modules complete in this genome:
- Propanoyl-CoA metabolism, propanoyl-CoA => succinyl-CoA (M00741)
